Organism: Bursaphelenchus okinawaensis. Proteins placed by automatic annotation (unreviewed entries).

Member: alpha-1,3-mannosyl-glycoprotein 2-beta-N-acetylglucosaminyltransferase (EC 2.4.1.101). Genes: BOKJ2_LOCUS13655 (A0A811LPA0), BOKJ2_LOCUS13816 (A0A811LQX5)
  N(4)-(alpha-D-Man-(1->3)-[alpha-D-Man-(1->3)-[alpha-D-Man-(1->6)]-alpha-D-Man-(1->6)]-beta-D-Man-(1->4)-beta-D-GlcNAc-(1->4)-beta-D-GlcNAc)-L-asparaginyl-[protein] (N-glucan mannose isomer 5A1,2) + UDP-N-acetyl-alpha-D-glucosamine = N(4)-{beta-D-GlcNAc-(1->2)-alpha-D-Man-(1->3)-[alpha-D-Man-(1->3)-[alpha-D-Man-(1->6)]-alpha-D-Man-(1->6)]-beta-D-Man-(1->4)-beta-D-GlcNAc-(1->4)-beta-D-GlcNAc}-L-asparaginyl-[protein] + UDP + H(+) [RHEA:11456]
Member: alpha-1,6-mannosyl-glycoprotein 2-beta-N-acetylglucosaminyltransferase (EC 2.4.1.143). Genes: BOKJ2_LOCUS6829 (A0A811KNL5)
  an N(4)-{beta-D-GlcNAc-(1->2)-alpha-D-Man-(1->3)-[alpha-D-Man-(1->6)]-beta-D-Man-(1->4)-beta-D-GlcNAc-(1->4)-beta-D-GlcNAc}-L-asparaginyl-[protein] + UDP-N-acetyl-alpha-D-glucosamine = N(4)-{beta-D-GlcNAc-(1->2)-alpha-D-Man-(1->3)-[beta-D-GlcNAc-(1->2)-alpha-D-Man-(1->6)]-beta-D-Man-(1->4)-beta-D-GlcNAc-(1->4)-beta-D-GlcNAc}-L-asparaginyl-[protein] + UDP + H(+) [RHEA:12941]
Member: UDP-N-acetylglucosamine--dolichyl-phosphate N-acetylglucosaminephosphotransferase (EC 2.7.8.15). Genes: BOKJ2_LOCUS10854 (A0A811LAF1)
  a di-trans,poly-cis-dolichyl phosphate + UDP-N-acetyl-alpha-D-glucosamine = an N-acetyl-alpha-D-glucosaminyl-diphospho-di-trans,poly-cis-dolichol + UMP [RHEA:13289]
Member: alpha-1,6-mannosyl-glycoprotein 6-beta-N-acetylglucosaminyltransferase (EC 2.4.1.155). Genes: BOKJ2_LOCUS2418 (A0A811JWI0)
  N(4)-{beta-D-GlcNAc-(1->2)-[beta-D-GlcNAc-(1->4)]-alpha-D-Man-(1->3)-[beta-D-GlcNAc-(1->2)-alpha-D-Man-(1->6)]-beta-D-Man-(1->4)-beta-D-GlcNAc-(1->4)-beta-D-GlcNAc}-L-asparaginyl-[protein] + UDP-N-acetyl-alpha-D-glucosamine = N(4)-{beta-D-GlcNAc-(1->2)-[beta-D-GlcNAc-(1->4)]-alpha-D-Man-(1->3)-[beta-D-GlcNAc-(1->2)-[beta-D-GlcNAc-(1->6)]-alpha-D-Man-(1->6)]-beta-D-Man-(1->4)-beta-D-GlcNAc-(1->4)-beta-D-GlcNAc}-L-asparaginyl-[protein] + UDP + H(+) [RHEA:16921]
Member: dolichyl-phosphate beta-D-mannosyltransferase (EC 2.4.1.83). Genes: BOKJ2_LOCUS8198 (A0A811KTR3)
  a di-trans,poly-cis-dolichyl phosphate + GDP-alpha-D-mannose = a di-trans,poly-cis-dolichyl beta-D-mannosyl phosphate + GDP [RHEA:21184]
Member: dolichyl-diphosphooligosaccharide--protein glycotransferase (EC 2.4.99.18). Genes: BOKJ2_LOCUS5739 (A0A811KEG6), BOKJ2_LOCUS12178 (A0A811LDF4)
  a di-trans,poly-cis-dolichyl diphosphooligosaccharide + L-asparaginyl-[protein] = N(4)-(oligosaccharide-(1->4)-N-acetyl-beta-D-glucosaminyl-(1->4)-N-acetyl-beta-D-glucosaminyl)-L-asparaginyl-[protein] + a di-trans,poly-cis-dolichyl diphosphate + H(+) [RHEA:22980]
Member: galactosylgalactosylxylosylprotein 3-beta-glucuronosyltransferase (EC 2.4.1.135). Genes: BOKJ2_LOCUS3060 (A0A811K3C0), BOKJ2_LOCUS2848 (A0A811K3Q8), BOKJ2_LOCUS3791 (A0A811K8J9), BOKJ2_LOCUS4929 (A0A811KCN9), BOKJ2_LOCUS4930 (A0A811KE28), BOKJ2_LOCUS9079 (A0A811KVN5), BOKJ2_LOCUS9521 (A0A811KY01), BOKJ2_LOCUS9392 (A0A811L1R7), BOKJ2_LOCUS10136 (A0A811L5G9), BOKJ2_LOCUS10137 (A0A811L7T2), BOKJ2_LOCUS10358 (A0A811L8H1), BOKJ2_LOCUS10746 (A0A811L8V7)
  3-O-(beta-D-galactosyl-(1->3)-beta-D-galactosyl-(1->4)-beta-D-xylosyl)-L-seryl-[protein] + UDP-alpha-D-glucuronate = 3-O-(beta-D-GlcA-(1->3)-beta-D-Gal-(1->3)-beta-D-Gal-(1->4)-beta-D-Xyl)-L-seryl-[protein] + UDP + H(+) [RHEA:24168]
Member: GDP-Man:Man1GlcNAc2-PP-dolichol alpha-1,3-mannosyltransferase (EC 2.4.1.132); GDP-Man:Man2GlcNAc2-PP-dolichol alpha-1,6-mannosyltransferase (EC 2.4.1.257). Genes: BOKJ2_LOCUS12992 (A0A811LHA8), BOKJ2_LOCUS13414 (A0A811LNM8)
  a beta-D-Man-(1->4)-beta-D-GlcNAc-(1->4)-alpha-D-GlcNAc-diphospho-di-trans,poly-cis-dolichol + GDP-alpha-D-mannose = an alpha-D-Man-(1->3)-beta-D-Man-(1->4)-beta-D-GlcNAc-(1->4)-alpha-D-GlcNAc-diphospho-di-trans,poly-cis-dolichol + GDP + H(+) [RHEA:29515]
  an alpha-D-Man-(1->3)-beta-D-Man-(1->4)-beta-D-GlcNAc-(1->4)-alpha-D-GlcNAc-diphospho-di-trans,poly-cis-dolichol + GDP-alpha-D-mannose = an alpha-D-Man-(1->3)-[alpha-D-Man-(1->6)]-beta-D-Man-(1->4)-beta-D-GlcNAc-(1->4)-alpha-D-GlcNAc-diphospho-di-trans,poly-cis-dolichol + GDP + H(+) [RHEA:29519]
Member: dolichyl-P-Man:Man7GlcNAc2-PP-dolichol alpha-1,6-mannosyltransferase (EC 2.4.1.260). Genes: BOKJ2_LOCUS11452 (A0A811LDN8)
  an alpha-D-Man-(1->2)-alpha-D-Man-(1->2)-alpha-D-Man-(1->3)-[alpha-D-Man-(1->2)-alpha-D-Man-(1->3)-alpha-D-Man-(1->6)]-beta-D-Man-(1->4)-beta-D-GlcNAc-(1->4)-alpha-D-GlcNAc-diphospho-di-trans,poly-cis-dolichol + a di-trans,poly-cis-dolichyl beta-D-mannosyl phosphate = an alpha-D-Man-(1->2)-alpha-D-Man-(1->2)-alpha-D-Man-(1->3)-[alpha-D-Man-(1->2)-alpha-D-Man-(1->3)-[alpha-D-Man-(1->6)]-alpha-D-Man-(1->6)]-beta-D-Man-(1->4)-beta-D-GlcNAc-(1->4)-alpha-D-GlcNAc-diphospho-di-trans,poly-cis-dolichol + a di-trans,poly-cis-dolichyl phosphate + H(+) [RHEA:29535]
Member: polypeptide N-acetylgalactosaminyltransferase (EC 2.4.1.41). Genes: BOKJ2_LOCUS6327 (A0A811KHZ7)
  L-threonyl-[protein] + UDP-N-acetyl-alpha-D-galactosamine = a 3-O-[N-acetyl-alpha-D-galactosaminyl]-L-threonyl-[protein] + UDP + H(+) [RHEA:52424]
  L-seryl-[protein] + UDP-N-acetyl-alpha-D-galactosamine = a 3-O-[N-acetyl-alpha-D-galactosaminyl]-L-seryl-[protein] + UDP + H(+) [RHEA:23956]
Member: ditrans,polycis-polyprenyl diphosphate synthase [(2E,6E)-farnesyl diphosphate specific] (EC 2.5.1.87). Genes: BOKJ2_LOCUS4634 (A0A811KBS1)
  n isopentenyl diphosphate + (2E,6E)-farnesyl diphosphate = a di-trans,poly-cis-polyprenyl diphosphate + n diphosphate [RHEA:53008]
Member. Genes: BOKJ2_LOCUS13342 (A0A811LQZ7)
  N(4)-(alpha-D-Man-(1->2)-alpha-D-Man-(1->2)-alpha-D-Man-(1->3)-[alpha-D-Man-(1->2)-alpha-D-Man-(1->3)-[alpha-D-Man-(1->2)-alpha-D-Man-(1->6)]-alpha-D-Man-(1->6)]-beta-D-Man-(1->4)-beta-D-GlcNAc-(1->4)-beta-D-GlcNAc)-L-asparaginyl-[protein] (N-glucan mannose isomer 9A1,2,3B1,2,3) + UDP-alpha-D-glucose = N(4)-(alpha-D-Glc-(1->3)-alpha-D-Man-(1->2)-alpha-D-Man-(1->2)-alpha-D-Man-(1->3)-[alpha-D-Man-(1->2)-alpha-D-Man-(1->3)-[alpha-D-Man-(1->2)-alpha-D-Man-(1->6)]-alpha-D-Man-(1->6)]-beta-D-Man-(1->4)-beta-D-GlcNAc-(1->4)-beta-D-GlcNAc)-L-asparaginyl-[protein] + UDP + H(+) [RHEA:61304]
Member: peptide-O-fucosyltransferase (EC 2.4.1.221). Genes: BOKJ2_LOCUS12581 (A0A811LMB2)
  L-seryl-[protein] + GDP-beta-L-fucose = 3-O-(alpha-L-fucosyl)-L-seryl-[protein] + GDP + H(+) [RHEA:63644]
  L-threonyl-[protein] + GDP-beta-L-fucose = 3-O-(alpha-L-fucosyl)-L-threonyl-[protein] + GDP + H(+) [RHEA:70491]
Other members. Genes: BOKJ2_LOCUS1123 (A0A811JT72), BOKJ2_LOCUS1270 (A0A811JTC0), BOKJ2_LOCUS2152 (A0A811JVG9), BOKJ2_LOCUS2581 (A0A811K0S0), BOKJ2_LOCUS3063 (A0A811K517), BOKJ2_LOCUS3592 (A0A811K682), BOKJ2_LOCUS3487 (A0A811K6K0), BOKJ2_LOCUS4103 (A0A811K906), BOKJ2_LOCUS4368 (A0A811K943), BOKJ2_LOCUS4300 (A0A811K9S8), BOKJ2_LOCUS5024 (A0A811KB02), BOKJ2_LOCUS4425 (A0A811KB83), BOKJ2_LOCUS5124 (A0A811KBJ2), BOKJ2_LOCUS4141 (A0A811KBL4), BOKJ2_LOCUS5050 (A0A811KC48), BOKJ2_LOCUS5694 (A0A811KE76), BOKJ2_LOCUS5043 (A0A811KEQ6), BOKJ2_LOCUS5521 (A0A811KG54), BOKJ2_LOCUS5706 (A0A811KHM0), BOKJ2_LOCUS6075 (A0A811KIQ6), BOKJ2_LOCUS6935 (A0A811KLP6), BOKJ2_LOCUS7005 (A0A811KNL8), BOKJ2_LOCUS7495 (A0A811KR90), BOKJ2_LOCUS7520 (A0A811KRI5), BOKJ2_LOCUS8348 (A0A811KV94), BOKJ2_LOCUS8762 (A0A811KX94), BOKJ2_LOCUS10090 (A0A811L4Z2), BOKJ2_LOCUS10747 (A0A811L787), BOKJ2_LOCUS10361 (A0A811L7B2), BOKJ2_LOCUS10121 (A0A811L880), BOKJ2_LOCUS10781 (A0A811L8G7), BOKJ2_LOCUS11010 (A0A811L9J9), BOKJ2_LOCUS12989 (A0A811LKA5), BOKJ2_LOCUS12405 (A0A811LLB5), BOKJ2_LOCUS13272 (A0A811LQS8)

Pathway: protein glycosylation (protein modification) in Bursaphelenchus okinawaensis.
